Staphyloxanthin biosynthesis in Bryocella elongata

Class: Carotenoid biosynthesis. Proteins placed by automatic annotation (unreviewed entries).

Other members. Genes: SAMN05421819_1376 (A0A1H5VYW6)
